MapMan bin: Protein homeostasis > ubiquitin-proteasome system > 26S proteasome > 19S regulatory particle > base subcomplex > regulatory component RPT5
Species: Solanum lycopersicum
Database: MapMan bin assignment (MapMan store resource 539)
Identifier: 19.2.5.2.1.5
Parent bin: Protein homeostasis > ubiquitin-proteasome system > 26S proteasome > 19S regulatory particle > base subcomplex

Genes assigned to this bin (2):
- Solyc01g099760
- Solyc08g021990
